Cellular respiration > oxidative phosphorylation > NADH dehydrogenase complex > module P (proton translocation) > component ND5/NQO12
Brassica oleracea, MapMan bin assignment (PLAZA 5.0)

Identifier: 2.4.1.3.6
Parent bin: Cellular respiration > oxidative phosphorylation > NADH dehydrogenase complex > module P (proton translocation)

Genes assigned to this bin (1):
- BolSC28t60420H
